Glycerol degradation via glycerol kinase pathway in Mesorhizobium prunaredense

Class: Polyol metabolism. Proteins placed by automatic annotation (unreviewed entries).

Sub-pathway: sn-glycerol 3-phosphate from glycerol
Step 1 of 1: glycerol kinase (EC 2.7.1.30). Genes: glpK (BQ8794_90188, A0A1R3VJM2)
  glycerol + ATP = sn-glycerol 3-phosphate + ADP + H(+) [RHEA:21644]
